Organism: Sandaracinomonas limnophila. Proteins placed by automatic annotation (unreviewed entries).

Other members. Genes: EOJ36_00120 (A0A437PW07)

Pathway: UDP-alpha-D-xylose biosynthesis (nucleotide-sugar biosynthesis) in Sandaracinomonas limnophila.
